Pathway: mTOR signaling pathway - Anopheles nili
KEGG pathway anil04150
Organism: Anopheles nili (Eukaryotes > Animals > Insects > Diptera)
Derived from the reference map by orthology, which does not show that the pathway is active here.
Only part of this genome's gene assignments is listed here.
Class: Environmental Information Processing > Signal transduction

[Interactions and regulation (reference wiring, genes placed by orthology)]
- mio group (mio, Nup44A, Wdr24, Wdr59, Sec13) inhibits Iml1/Nprl3.
- Iml1/Nprl3 inhibits RagA-B.
- RagA-B binds RagC-D.
- AMP activates 128731396 [PRKAA].
- 128731396 [PRKAA] activates the complex of gig + TBC1d7 by phosphorylation.
- 128731396 [PRKAA] inhibits Tor by phosphorylation.
- The complex of gig + TBC1d7 inhibits Rheb.
- Rheb activates Tor.
- Tor binds Lst8 and raptor.
- Tor activates S6k by phosphorylation.
- Tor inhibits Atg1 by phosphorylation.
- The complex of Lkb1 + Stlk + 128728564 [CAB39] activates 128731396 [PRKAA] by phosphorylation.
- Vha55 group (Vha55, Vha44, Vha36-1, Vha26, Vha14-1, VhaSFD, 128720583 [ATPeV1A]) activates Lamtor1 group (Lamtor1, Lamtor2, Lamtor3, Lamtor4).
- Lamtor1 group activates the complex of RagA-B + RagC-D.
- The complex of RagA-B + RagC-D activates Tor.
- wg/Wnt6/Wnt10 activates the complex of fz/fz4/fz2 + arr.
- The complex of fz/fz4/fz2 + arr activates dsh.
- fz/fz4/fz2 binds arr.
- drk activates Sos.
- Sos activates Ras85D.
- Ras85D activates 128723210 [BRAF].
- 128723210 [BRAF] activates Dsor1 by phosphorylation.
- Dsor1 activates rl by phosphorylation.
- rl activates 128721331 [RPS6KA] by phosphorylation.
- rl inhibits the complex of gig + TBC1d7 by phosphorylation.
- 128721331 [RPS6KA] inhibits the complex of gig + TBC1d7 by phosphorylation.
- Akt inhibits the complex of gig + TBC1d7 by phosphorylation.
- Pi3K92E activates Phosphatidylinositol-3,4,5-trisphosphate.
- Pi3K92E activates Tor by phosphorylation.
- Tor activates Rho1 and Pkc53E by phosphorylation.

[Genes]
- Wnt6 (128727594): wingless-type MMTV integration site family, member 6 [K00445]
- Pi3K92E (128728487): phosphatidylinositol-4,5-bisphosphate 3-kinase catalytic subunit alpha/beta/delta [K00922; EC 2.7.1.153]
- Wnt10 (128723022): wingless-type MMTV integration site family, member 10 [K01357]
- VhaSFD (128725241): V-type H+-transporting ATPase subunit H [K02144]
- 128720583: V-type H+-transporting ATPase subunit A [K02145; EC 7.1.2.2]
- Vha55 (128720281): V-type H+-transporting ATPase subunit B [K02147]
- Vha44 (128723279): V-type H+-transporting ATPase subunit C [K02148]
- Vha36-1 (128726921): V-type H+-transporting ATPase subunit D [K02149]
- Vha26 (128721593): V-type H+-transporting ATPase subunit E [K02150]
- Vha14-1 (128732285): V-type H+-transporting ATPase subunit F [K02151]
- dsh (128731829): segment polarity protein dishevelled [K02353]
- fz4 (128722689): frizzled 4 [K02354]
- fz2 (128725391): frizzled 5/8 [K02375]
- fz (128726652): frizzled 1/7 [K02432]
- Pkc53E (128720256): classical protein kinase C alpha type [K02677; EC 2.7.11.13]
- arr (128728636): low density lipoprotein receptor-related protein 5/6 [K03068]
- Sos (128722964): son of sevenless [K03099]
- wg (128725353): wingless-type MMTV integration site family, member 1 [K03209]
- drk (128720663): growth factor receptor-bound protein 2 [K04364]
- 128723210: B-Raf proto-oncogene serine/threonine-protein kinase [K04365; EC 2.7.11.1]
- Dsor1 (128730839): mitogen-activated protein kinase kinase 1 [K04368; EC 2.7.12.2]
- Lamtor3 (128729124): ragulator complex protein LAMTOR3 [K04370]
- rl (128727275): mitogen-activated protein kinase 1/3 [K04371; EC 2.7.11.24]
- 128721331: ribosomal protein S6 kinase alpha-1/2/3/6 [K04373; EC 2.7.11.1]
- Akt (128722049): RAC serine/threonine-protein kinase [K04456; EC 2.7.11.1]
- Rho1 (128726840): Ras homolog gene family, member A [K04513]
- S6k (128725069): ribosomal protein S6 kinase beta [K04688; EC 2.7.11.1]
- 128731396: 5'-AMP-activated protein kinase, catalytic alpha subunit [K07198; EC 2.7.11.31]
- Tor (128725265): serine/threonine-protein kinase mTOR [K07203; EC 2.7.11.1]
- raptor (128722802): regulatory associated protein of mTOR [K07204]
- gig (128730784): tuberous sclerosis 2 [K07207]
- Rheb (128730560): Ras homolog enriched in brain [K07208]
- Lkb1 (128731341): serine/threonine-protein kinase 11 [K07298; EC 2.7.11.1]
- Ras85D (128732111): GTPase KRas [K07827]
- Lst8 (128728826): target of rapamycin complex subunit LST8 [K08266]
- Atg1 (128721601): serine/threonine-protein kinase ULK2 [K08269; EC 2.7.11.1]
- Stlk (128727078): STE20-related kinase adapter protein alpha [K08271]
- 128728564: calcium binding protein 39 [K08272]
- Sec13 (128731500): protein transport protein SEC13 [K14004]
- Nup44A (128723108): nucleoporin SEH1 [K14299]
- RagA-B (128726887): Ras-related GTP-binding protein A/B [K16185]
- RagC-D (128727644): Ras-related GTP-binding protein C/D [K16186]
- TBC1d7 (128723596): TBC1 domain family member 7 [K20396]
- Lamtor1 (128720054): ragulator complex protein LAMTOR1 [K20397]
- Lamtor2 (128725720): ragulator complex protein LAMTOR2 [K20398]
- Lamtor4 (128723395): ragulator complex protein LAMTOR4 [K20399]
- Iml1 (128726242): SEA/GATOR complex protein SEA1/DEPDC5 [K20404]
- Nprl3 (128731850): nitrogen permease regulator 3 [K20406]
- mio (128726304): SEA/GATOR complex protein SEA4/MIOS [K20407]
- Wdr24 (128730552): SEA/GATOR complex protein SEA2/WDR24 [K20408]
- Wdr59 (128727099): SEA/GATOR complex protein SEA3/WDR59 [K20409]
